NAD(+) biosynthesis in Knoellia koreensis

Class: Cofactor biosynthesis. Proteins placed by automatic annotation (unreviewed entries).

Sub-pathway: iminoaspartate from L-aspartate (oxidase route)
Step 1 of 1: L-aspartate oxidase (EC 1.4.3.16). Genes: HJG52_16855 (A0A849HLW6)
  L-aspartate + O2 = iminosuccinate + H2O2 [RHEA:25876]

Sub-pathway: nicotinate D-ribonucleotide from nicotinate
Step 1 of 1: nicotinate phosphoribosyltransferase (EC 6.3.4.21). Genes: HJG52_09165 (A0A849HHQ0)
  5-phospho-alpha-D-ribose 1-diphosphate + nicotinate + ATP + H2O = nicotinate beta-D-ribonucleotide + ADP + phosphate + diphosphate [RHEA:36163]

Sub-pathway: quinolinate from L-kynurenine
Step 2 of 3: kynureninase (EC 3.7.1.3). Genes: HJG52_09170 (A0A849HHX1)
  L-kynurenine + H2O = anthranilate + L-alanine + H(+) [RHEA:16813]
  3-hydroxy-L-kynurenine + H2O = 3-hydroxyanthranilate + L-alanine + H(+) [RHEA:25143]

Sub-pathway: quinolinate from iminoaspartate
Step 1 of 1: quinolinate synthase (EC 2.5.1.72). Genes: nadA (HJG52_04610, A0A849HBH6)
  iminosuccinate + dihydroxyacetone phosphate = quinolinate + phosphate + 2 H2O + H(+) [RHEA:25888]

Sub-pathway: nicotinate D-ribonucleotide from quinolinate
Step 1 of 1: nicotinate-nucleotide diphosphorylase (carboxylating) (EC 2.4.2.19). Genes: nadC (HJG52_16850, A0A849HK39)
  nicotinate beta-D-ribonucleotide + CO2 + diphosphate = quinolinate + 5-phospho-alpha-D-ribose 1-diphosphate + 2 H(+) [RHEA:12733]

Sub-pathway: deamido-NAD(+) from nicotinate D-ribonucleotide
Step 1 of 1: nicotinate-nucleotide adenylyltransferase (EC 2.7.7.18). Genes: nadD (HJG52_05415, A0A849HDR9)
  nicotinate beta-D-ribonucleotide + ATP + H(+) = deamido-NAD(+) + diphosphate [RHEA:22860]

Sub-pathway: NAD(+) from deamido-NAD(+) (L-Gln route)
Step 1 of 1: NAD(+) synthase (glutamine-hydrolyzing) (EC 6.3.5.1). Genes: nadE (HJG52_19685, A0A849HNE8)
  deamido-NAD(+) + L-glutamine + ATP + H2O = L-glutamate + AMP + diphosphate + NAD(+) + H(+) [RHEA:24384]
